Pantothenate and CoA biosynthesis - Citrobacter sp. TSA-1
KEGG pathway cib00770
Organism: Citrobacter sp. TSA-1 (Prokaryotes > Bacteria > Enterobacteria > Citrobacter)
The steps and any description are KEGG's general ones. This genome's genes are matched to them by orthology.
Class: Metabolism > Metabolism of cofactors and vitamins

Pantothenate biosynthesis, valine/L-aspartate => pantothenate (module M00119, complete in this genome):
1. L-Valine <=> 3-Methyl-2-oxobutanoic acid. L-Valine + 2-Oxoglutarate <=> 3-Methyl-2-oxobutanoic acid + L-Glutamate (R01214, EC 2.6.1.42). Catalysed by branched-chain amino acid aminotransferase: HF677_024295.
2. 3-Methyl-2-oxobutanoic acid => 2-Dehydropantoate. 5,10-Methylenetetrahydrofolate + 3-Methyl-2-oxobutanoic acid + H2O <=> Tetrahydrofolate + 2-Dehydropantoate (R01226, EC 2.1.2.11). Catalysed by 3-methyl-2-oxobutanoate hydroxymethyltransferase: panB (HF677_019225).
3. 2-Dehydropantoate <=> (R)-Pantoate. (R)-Pantoate + NADP+ <=> 2-Dehydropantoate + NADPH + H+ (R02472, EC 1.1.1.169). Catalysed by 2-dehydropantoate 2-reductase: panE (HF677_017785).
4. New starting compound: L-Aspartate => beta-Alanine. L-Aspartate <=> beta-Alanine + CO2 (R00489, EC 4.1.1.11). Catalysed by aspartate 1-decarboxylase: panD (HF677_019235).
5. (R)-Pantoate + beta-Alanine => Pantothenate. ATP + (R)-Pantoate + beta-Alanine <=> AMP + Diphosphate + Pantothenate (R02473, EC 6.3.2.1). Catalysed by pantoate--beta-alanine ligase: panC (HF677_019230).

Coenzyme A biosynthesis, pantothenate => CoA (module M00120, complete in this genome):
1. Pantothenate => D-4'-Phosphopantothenate. ATP + Pantothenate <=> ADP + D-4'-Phosphopantothenate (R03018, EC 2.7.1.33). Catalysed by type I pantothenate kinase: coaA (HF677_022440).
2. D-4'-Phosphopantothenate => (R)-4'-Phosphopantothenoyl-L-cysteine. CTP + D-4'-Phosphopantothenate + L-Cysteine <=> CMP + Diphosphate + (R)-4'-Phosphopantothenoyl-L-cysteine (R04231, EC 6.3.2.5). Catalysed by phosphopantothenoylcysteine decarboxylase / phosphopantothenate---cysteine ligase: coaBC (HF677_000450).
3. (R)-4'-Phosphopantothenoyl-L-cysteine => Pantetheine 4'-phosphate. (R)-4'-Phosphopantothenoyl-L-cysteine <=> Pantetheine 4'-phosphate + CO2 (R03269, EC 4.1.1.36). Catalysed by phosphopantothenoylcysteine decarboxylase / phosphopantothenate---cysteine ligase: coaBC.
4. Pantetheine 4'-phosphate <=> Dephospho-CoA. ATP + Pantetheine 4'-phosphate <=> Diphosphate + Dephospho-CoA (R03035, EC 2.7.7.3). Catalysed by pantetheine-phosphate adenylyltransferase: coaD (HF677_000475).
5. Dephospho-CoA => CoA. ATP + Dephospho-CoA <=> ADP + CoA (R00130, EC 2.7.1.24). Catalysed by dephospho-CoA kinase: coaE (HF677_019405).

Further reactions:
Pantetheine 4'-phosphate <=> Dephospho-CoA. Dephospho-CoA + H2O <=> Pantetheine 4'-phosphate + AMP (R03036, EC 3.6.1.9). Catalysed by nucleoside triphosphate diphosphatase: mazG (HF677_004690).
CoA + Apo-[acyl-carrier protein] => Acyl-carrier protein + Adenosine 3',5'-bisphosphate. CoA + Apo-[acyl-carrier protein] <=> Adenosine 3',5'-bisphosphate + Acyl-carrier protein (R01625, EC 2.7.8.7, 2.7.8.-). Catalysed by holo-[acyl-carrier protein] synthase: HF677_006230; 4'-phosphopantetheinyl transferase: acpT (HF677_001150).
Acyl-carrier protein => Pantetheine 4'-phosphate + Apo-[acyl-carrier protein]. Acyl-carrier protein + H2O <=> Pantetheine 4'-phosphate + Apo-[acyl-carrier protein] (R01623, EC 3.1.4.14). Catalysed by acyl carrier protein phosphodiesterase: acpH (HF677_017915).
Pyruvate => (S)-2-Acetolactate. (S)-2-Acetolactate + CO2 <=> 2 Pyruvate (R00226, EC 2.2.1.6). Catalysed by acetolactate synthase I/II/III large subunit: ilvB (HF677_000150), ilvI (HF677_019525), HF677_024285; acetolactate synthase I/III small subunit: ilvN (HF677_000155), ilvN (HF677_019520); acetolactate synthase II small subunit: ilvM (HF677_024290).
(S)-2-Acetolactate => (R)-2,3-Dihydroxy-3-methylbutanoate. (R)-2,3-Dihydroxy-3-methylbutanoate + NADP+ <=> (S)-2-Acetolactate + NADPH + H+ (R04439, EC 1.1.1.86). Catalysed by ketol-acid reductoisomerase: ilvC (HF677_024320).
(R)-2,3-Dihydroxy-3-methylbutanoate => 3-Methyl-2-oxobutanoic acid. (R)-2,3-Dihydroxy-3-methylbutanoate <=> 3-Methyl-2-oxobutanoic acid + H2O (R04441, EC 4.2.1.9). Catalysed by dihydroxy-acid dehydratase: ilvD (HF677_024300).
5,6-Dihydrouracil <=> Uracil. 5,6-Dihydrouracil + NAD+ <=> Uracil + NADH + H+ (R00977, EC 1.3.1.1). Catalysed by dihydropyrimidine dehydrogenase (NAD+) subunit PreT: HF677_008385; dihydropyrimidine dehydrogenase (NAD+) subunit PreA: preA (HF677_008380).
Pantetheine => Pantetheine 4'-phosphate. ATP + Pantetheine <=> ADP + Pantetheine 4'-phosphate (R02971, EC 2.7.1.33). Catalysed by type I pantothenate kinase: coaA.
N-((R)-Pantothenoyl)-L-cysteine => (R)-4'-Phosphopantothenoyl-L-cysteine. ATP + N-((R)-Pantothenoyl)-L-cysteine <=> ADP + (R)-4'-Phosphopantothenoyl-L-cysteine (R04391, EC 2.7.1.33). Catalysed by type I pantothenate kinase: coaA.

Compounds on the reference map, across all species:
CoA; Pyruvate; L-Aspartate; Adenosine 3',5'-bisphosphate; L-Cysteine; beta-Alanine; Uracil; 3-Methyl-2-oxobutanoic acid; L-Valine; Acyl-carrier protein; 5,6-Dihydrouracil; (R)-Pantoate; Spermine; Pantetheine; Pantothenate; Dephospho-CoA; 2-Dehydropantoate; (R)-4-Dehydropantoate; (R)-3,3-Dimethylmalate; Pantetheine 4'-phosphate; 3-Ureidopropionate; D-4'-Phosphopantothenate; Apo-[acyl-carrier protein]; N-((R)-Pantothenoyl)-L-cysteine; (R)-2,3-Dihydroxy-3-methylbutanoate; (R)-4'-Phosphopantothenoyl-L-cysteine; 3-Aminopropanal; Pantothenol; (S)-2-Acetolactate; (R)-4-Phosphopantoate

Modules complete in this genome:
Valine/isoleucine biosynthesis, pyruvate => valine / 2-oxobutanoate => isoleucine (M00019)
Pantothenate biosynthesis, valine/L-aspartate => pantothenate (M00119)
Coenzyme A biosynthesis, pantothenate => CoA (M00120)

Related pathways:
Glycolysis / Gluconeogenesis; Pyrimidine metabolism; Alanine, aspartate and glutamate metabolism; Cysteine and methionine metabolism; Arginine and proline metabolism; beta-Alanine metabolism; Propanoate metabolism
